# Starch and sucrose metabolism - Glaesserella sp. 15-184
KEGG pathway gle00500
Organism: Glaesserella sp. 15-184 (Prokaryotes > Bacteria > other Gammaproteobacteria > Glaesserella)
The steps and any description are KEGG's general ones. This genome's genes are matched to them by orthology.
Only part of this genome's gene assignments is listed here.
Class: Metabolism > Carbohydrate metabolism

[Glycogen biosynthesis, glucose-1P => glycogen/starch (module M00854, complete in this genome)]
1) D-Glucose 1-phosphate => UDP-glucose. UTP + D-Glucose 1-phosphate <=> Diphosphate + UDP-glucose (R00289, EC 2.7.7.9). Catalysed by UTP--glucose-1-phosphate uridylyltransferase: galU (CJD39_03540).
2) UDP-glucose => Amylose. Reaction R00292.
3) From the substrate of step 1: D-Glucose 1-phosphate => ADP-glucose. ATP + D-Glucose 1-phosphate <=> Diphosphate + ADP-glucose (R00948, EC 2.7.7.27). Catalysed by glucose-1-phosphate adenylyltransferase: glgC (CJD39_03220).
4) ADP-glucose => Amylose. ADP-glucose + Amylose <=> ADP + Amylose (R02421, EC 2.4.1.21). Catalysed by starch synthase: CJD39_03215.
5) Amylose <=> Starch (R02110, EC 2.4.1.18). Catalysed by 1,4-alpha-glucan branching enzyme: CJD39_03230.

[Further reactions]
Starch => D-Glucose 1-phosphate. Starch + Orthophosphate <=> Amylose + D-Glucose 1-phosphate (R02111, EC 2.4.1.1). Catalysed by glycogen phosphorylase: CJD39_02030, CJD39_07115; 4-alpha-glucanotransferase: CJD39_07325; glycogen debranching enzyme: glgX (CJD39_03225).
D-Glucose 6-phosphate <=> D-Fructose 6-phosphate (R00771, EC 5.3.1.9). Catalysed by glucose-6-phosphate isomerase: CJD39_06980.
alpha,alpha'-Trehalose 6-phosphate => D-Glucose + D-Glucose 6-phosphate. H2O + alpha,alpha'-Trehalose 6-phosphate <=> D-Glucose + D-Glucose 6-phosphate (R00837, EC 3.2.1.93). Catalysed by trehalose-6-phosphate hydrolase: treC (CJD39_00255).
alpha,alpha-Trehalose => alpha,alpha'-Trehalose 6-phosphate. alpha,alpha-Trehalose + Protein N(pi)-phospho-L-histidine <=> alpha,alpha'-Trehalose 6-phosphate + Protein histidine (R02780, EC 2.7.1.201). Catalysed by trehalose PTS system EIIBC or EIIBCA component: CJD39_00250.
Starch <=> Dextrin + Maltose (R02112, EC 3.2.1.1). Catalysed by alpha-amylase: CJD39_07290.
Maltose => D-Glucose + Amylose. Amylose + n D-Glucose <=> n Maltose (R05196, EC 2.4.1.25). Catalysed by 4-alpha-glucanotransferase: CJD39_07325.
Maltodextrin => Maltose. Maltodextrin + H2O <=> Maltose (R11262, EC 3.2.1.1). Catalysed by alpha-amylase: CJD39_07290.
Sucrose => D-Glucose + D-Fructose. Sucrose + H2O <=> D-Fructose + D-Glucose (R00801, EC 3.2.1.26). Catalysed by beta-fructofuranosidase: CJD39_11380.
D-Fructose => D-Fructose 6-phosphate. ATP + D-Fructose <=> ADP + D-Fructose 6-phosphate (R00760, EC 2.7.1.4). Catalysed by fructokinase: CJD39_11375.
Sucrose => Sucrose 6-phosphate. Sucrose + Protein N(pi)-phospho-L-histidine <=> Sucrose 6-phosphate + Protein histidine (R00811, EC 2.7.1.211). Catalysed by sucrose PTS system EIIBCA or EIIBC component: CJD39_00305.
Sucrose 6-phosphate => D-Fructose + D-Glucose 6-phosphate. Sucrose 6-phosphate + H2O <=> D-Fructose + D-Glucose 6-phosphate (R03921, EC 3.2.1.26). Catalysed by beta-fructofuranosidase: CJD39_11380.

[Modules complete in this genome]
Glycogen biosynthesis, glucose-1P => glycogen/starch (M00854)
